A KEGG organism pathway
Organism: Bos mutus (wild yak) (Eukaryotes > Animals > Mammals > Artiodactyla)
Projected from a reference pathway through KEGG orthologs, so not all of it need apply to this organism.

[Reaction sequence 1]
1. [Protein]-L-serine => (Xyl)1 (Ser)1. UDP-D-xylose + [Protein]-L-serine <=> UDP + G00154 (R05925, EC 2.4.2.26). Catalysed by protein xylosyltransferase: XYLT2 (102280747), XYLT1 (102281178).
2. (Xyl)1 (Ser)1 => (Gal)1 (Xyl)1 (Ser)1. UDP-D-galactose + G00154 <=> UDP + G00155 (R05926, EC 2.4.1.133). Catalysed by xylosylprotein 4-beta-galactosyltransferase: B4GALT7 (102274604).
3. (Gal)1 (Xyl)1 (Ser)1 => (Gal)2 (Xyl)1 (Ser)1. UDP-D-galactose + G00155 <=> UDP + G00156 (R05927, EC 2.4.1.134). Catalysed by galactosylxylosylprotein 3-beta-galactosyltransferase: B3GALT6 (102265005).
4. (Gal)2 (Xyl)1 (Ser)1 => (Gal)2 (GlcA)1 (Xyl)1 (Ser)1. UDP-D-glucuronate + G00156 <=> UDP + G00157 (R05928, EC 2.4.1.135). Catalysed by galactosylgalactosylxylosylprotein 3-beta-glucuronosyltransferase 3: B3GAT3 (102269297).

[Reaction sequence 2]
1. (Gal)2 (GlcA)1 (Xyl)1 (Ser)1 => (Gal)2 (GalNAc)1 (GlcA)1 (Xyl)1 (Ser)1. UDP-N-acetyl-D-galactosamine + G00157 <=> UDP + G00158 (R05929, EC 2.4.1.174). Catalysed by chondroitin sulfate N-acetylgalactosaminyltransferase 1/2: CSGALNACT1 (102266543), CSGALNACT2 (102285203).
2. (Gal)2 (GalNAc)1 (GlcA)1 (Xyl)1 (Ser)1 => (Gal)2 (GalNAc)1 (GlcA)2 (Xyl)1 (Ser)1. UDP-D-glucuronate + G00158 <=> UDP + G00159 (R05931, EC 2.4.1.226). Catalysed by chondroitin polymerizing factor: CHPF (102284379); chondroitin polymerizing factor 2: CHPF2 (102264916); chondroitin sulfate synthase: CHSY1 (102281638), CHSY3 (102281650).
3. (Gal)2 (GalNAc)1 (GlcA)2 (Xyl)1 (Ser)1 => (Gal)2 (GalNAc)2 (GlcA)2 (Xyl)1 (Ser)1. UDP-N-acetyl-D-galactosamine + G00159 <=> UDP + G00160 (R05932, EC 2.4.1.175). Catalysed by chondroitin polymerizing factor: CHPF; chondroitin sulfate synthase: CHSY1, CHSY3.

[Further reactions]
  Chondroitin <=> Dermatan (R04104, EC 5.1.3.19). Catalysed by chondroitin-glucuronate 5-epimerase: DSE (102279883), DSEL (102282485).

[Other genes on the map]
  CHST11 (102266002): carbohydrate sulfotransferase 11 [K01017; EC 2.8.2.5]
  CHST3 (102287289): carbohydrate sulfotransferase 3 [K01020; EC 2.8.2.17]
  UST (102278794): uronyl 2-sulfotransferase isoform X1 [K03193; EC 2.8.2.-]
  CHST12 (102284925): carbohydrate sulfotransferase 12 [K04742; EC 2.8.2.5]
  CHST7 (102276566): carbohydrate sulfotransferase 7 [K04743; EC 2.8.2.17]
  CHST13 (138984622): carbohydrate sulfotransferase 13 [K07779; EC 2.8.2.5]
  CHST14 (102276696): carbohydrate sulfotransferase 14 [K08105; EC 2.8.2.35]
  CHST15 (102270502): carbohydrate sulfotransferase 15 [K08106; EC 2.8.2.33]

This pathway is Glycosaminoglycan biosynthesis - chondroitin sulfate / dermatan sulfate - Bos mutus (wild yak).
KEGG pathway bom00532
Class: Metabolism > Glycan biosynthesis and metabolism

[Modules complete in this genome]
  Glycosaminoglycan biosynthesis, linkage tetrasaccharide (M00057)
  Glycosaminoglycan biosynthesis, chondroitin sulfate backbone (M00058)
